Path2Models BMID000000141350: Reactions with no subsystem (part 2 of 7)
Organism: Serratia sp. AS12
977 reactions and 847 genes.

reaction | equation | compartment | EC | gene rule | PMID
MNXR9813_i | H2O + beta-D-glucosyl-(1<->1)-ceramide <-> N-acylsphingosine + beta-D-glucose | intracellular | 3.2.1.45, 3.2.1.62 | MetaCyc_GH4I_2243_MONOMER | -
MNXR20123_i | H2O + beta-melibiose <-> beta-D-glucose + alpha-D-galactose | intracellular | 3.2.1.22 | MetaCyc_GH4I_2583_MONOMER or MetaCyc_GH4I_3245_MONOMER | -
MNXR61961_i | beta-D-glucose + L-glutamine residue <-> an ubiquinol + D-glucono-1,5-lactone | intracellular | 1.1.5.2 | MetaCyc_GH4I_3242_MONOMER | -
MNXR62587_i | 5 H(+) + 2 H2O + 2 L-glutamine residue <-> 5 H(+) + 2 an ubiquinol + dioxygen | intracellular | 1.10.3.10, 1.10.3.11 | MetaCyc_GH4I_1043_MONOMER or MetaCyc_GH4I_1292_MONOMER or MetaCyc_GH4I_1293_MONOMER or MetaCyc_GH4I_3017_MONOMER or MetaCyc_GH4I_3018_MONOMER or MetaCyc_GH4I_3794_MONOMER or MetaCyc_GH4I_3795_MONOMER | -
MNXR63906_i | 4 H(+) + 2 H2O + 2 L-glutamine residue <-> 4 H(+) + 2 an ubiquinol + dioxygen | intracellular | 1.10.3.- | MetaCyc_GH4I_1043_MONOMER or MetaCyc_GH4I_1292_MONOMER or MetaCyc_GH4I_1293_MONOMER or MetaCyc_GH4I_3017_MONOMER or MetaCyc_GH4I_3018_MONOMER or MetaCyc_GH4I_3794_MONOMER or MetaCyc_GH4I_3795_MONOMER | -
MNXR61449_i | 2 a reduced c-type cytochrome + L-glutamine residue <-> an ubiquinol + 2 ferricytochrome c | intracellular | 1.10.2.2 | - | -
MNXR63900_i | L-glutamine residue + sn-glycerol 3-phosphate(2-) <-> an ubiquinol + glycerone phosphate | intracellular | 1.1.5.3 | MetaCyc_GH4I_170_MONOMER or MetaCyc_GH4I_5023_MONOMER | -
MNXR62394_i | H2O + pyruvate + L-glutamine residue <-> CO(2) + an ubiquinol + acetate | intracellular | 1.2.5.1 | MetaCyc_GH4I_1697_MONOMER | -
MNXR63948_i | (S)-dihydroorotate + L-glutamine residue <-> an ubiquinol + orotate | intracellular | 1.3.5.2, 1.3.99.11 | MetaCyc_GH4I_1765_MONOMER | -
MNXR63940_i | nitrite + H2O + L-glutamine residue <-> an ubiquinol + nitrate | intracellular | 1.7.99.4 | MetaCyc_GH4I_42_MONOMER or MetaCyc_GH4I_2699_MONOMER or MetaCyc_GH4I_3030_MONOMER or MetaCyc_GH4I_3031_MONOMER or MetaCyc_GH4I_3032_MONOMER or MetaCyc_GH4I_3033_MONOMER or MetaCyc_GH4I_3055_MONOMER or MetaCyc_GH4I_3758_MONOMER or MetaCyc_GH4I_3798_MONOMER or MetaCyc_GH4I_4417_MONOMER | -
MNXR63907_i | 8 H(+) + 2 H2O + 2 L-glutamine residue <-> 8 H(+) + 2 an ubiquinol + dioxygen | intracellular | 1.10.3.10 | MetaCyc_GH4I_1040_MONOMER or MetaCyc_GH4I_1041_MONOMER or MetaCyc_GH4I_1043_MONOMER | -
MNXR64189_i | succinate(2-) + L-glutamine residue <-> an ubiquinol + fumarate(2-) | intracellular | 1.3.5.1 | MetaCyc_GH4I_1283_MONOMER or MetaCyc_GH4I_1285_MONOMER | -
MNXR21696_i | H(+) + an ubiquinol + S-adenosyl-L-homocysteine <-> S-adenosyl-L-methionine + a demethylated ubiquinol | intracellular | 2.1.1.64 | MetaCyc_GH4I_3542_MONOMER | -
S-Adenosyl-L-methionine:unsaturated-phospholipid methyltransferase (cyclizing) | H(+) + S-adenosyl-L-homocysteine + a phospholipid cyclopropane fatty acid <-> a phospholipid olefinic fatty acid + S-adenosyl-L-methionine | intracellular | 2.1.1.79 | MetaCyc_GH4I_1124_MONOMER or MetaCyc_GH4I_2199_MONOMER | -
MNXR23690_i | H(+) + menaquinone-7 + S-adenosyl-L-homocysteine <-> demethylmenaquinone-7 + S-adenosyl-L-methionine | intracellular | 2.1.1.163 | MetaCyc_GH4I_210_MONOMER | -
MNXR23710_i | H(+) + S-adenosyl-L-homocysteine + menaquinol-6 <-> S-adenosyl-L-methionine + demethylmenaquinol-6 | intracellular | 2.1.1.163 | MetaCyc_GH4I_210_MONOMER | -
MNXR710_i | H(+) + S-adenosyl-L-homocysteine + menaquinol-8 <-> S-adenosyl-L-methionine + 2-demethylmenaquinol-8 | intracellular | 2.1.1.163 | MetaCyc_GH4I_210_MONOMER | -
MNXR55224_i | H(+) + 1,4-dihydroxy-2-naphthoate + all-trans-Octaprenyl diphosphate <-> diphosphate(3-) + CO(2) + 2-demethylmenaquinol-8 | intracellular | 2.5.1.74 | MetaCyc_GH4I_5001_MONOMER | -
MNXR62640_i | 2 H(+) + 2-Methyl-4-amino-5-hydroxymethylpyrimidine diphosphate + 2-(2-carboxy-4-methylthiazol-5-yl)ethyl phosphate <-> diphosphate(3-) + CO(2) + thiamine(1+) monophosphate(2-) | intracellular | 2.5.1.3 | MetaCyc_GH4I_259_MONOMER | -
MNXR22038_i | H(+) + a reduced hydrogenase 3 + CO(2) <-> an oxidized hydrogenase 3 + formate | intracellular | - | MetaCyc_GH4I_43_MONOMER or MetaCyc_GH4I_44_MONOMER | -
MNXR62576_i | 2 H(+) + a reduced hydrogenase 3 <-> an oxidized hydrogenase 3 + H2 | intracellular | - | - | -
MNXR37029_i | H2O + N-formylkynurenine <-> 3 H(+) + L-kynurenine zwitterion + formate | intracellular | 3.5.1.9 | MetaCyc_GH4I_3231_MONOMER | -
glycinamide ribonucleotide transformylase | H(+) + N(2)-formyl-N(1)-(5-phospho-D-ribosyl)glycinamide(2-) + ADP + phosphate <-> ATP + formate + N(1)-(5-phospho-D-ribosyl)glycinamide(1-) | intracellular | 2.1.2.- | MetaCyc_GH4I_2968_MONOMER | -
GTP 7,8-8,9-dihydrolase | H2O + GTP <-> H(+) + formate + 7,8-dihydroneopterin 3'-triphosphate(4-) | intracellular | 3.5.4.16 | MetaCyc_GH4I_1582_MONOMER or MetaCyc_GH4I_2690_MONOMER | -
MNXR24664_i | dioxygen + NADPH + 14-oxolanosterol <-> 4,4-dimethyl-5alpha-cholesta-8,14,24-trien-3beta-ol + H2O + formate + NADP(+) | intracellular | - | - | -
MNXR24631_i | H2O + formate + NADP(+) + 4,4-dimethyl-5-α-cholesta-8,14-dien-3-β-ol <-> 4,4-dimethyl-14α-formyl-5α-cholesta-8-en-3β-ol + dioxygen + NADPH | intracellular | - | - | -
MNXR24630_i | H(+) + 4,4-dimethyl-14α-hydroxymethyl-5α-cholesta-8-en-3β-ol + dioxygen + NADPH <-> 4,4-dimethyl-14α-formyl-5α-cholesta-8-en-3β-ol + 2 H2O + NADP(+) | intracellular | - | - | -
MNXR3146_i | H(+) + (S)-2-hydroxy-2-ethyl-3-oxobutanoate + NADPH <-> (2R,3R)-2,3-dihydroxy-3-methylpentanoate + NADP(+) | intracellular | 1.1.1.86 | MetaCyc_GH4I_4950_MONOMER | -
MNXR61626_i | H(+) + NADPH + acetoacetyl-CoA <-> (S)-3-hydroxybutanoyl-CoA(4-) + NADP(+) | intracellular | 1.1.1.157 | MetaCyc_GH4I_1834_MONOMER or MetaCyc_GH4I_3218_MONOMER | -
protein-dithiol:NADP+ oxidoreductase | H(+) + [protein]-disulfide + NADPH <-> [protein]-dithiol + NADP(+) | intracellular | 1.8.1.8 | MetaCyc_GH4I_363_MONOMER or MetaCyc_GH4I_3624_MONOMER or MetaCyc_GH4I_4024_MONOMER | -
MNXR24265_i | 3 H(+) + methyl-1,4-benzoquinone + NADPH <-> methyl-1,4-benzoquinol + NADP(+) | intracellular | 1.6.5.- | MetaCyc_GH4I_3572_MONOMER or MetaCyc_GH4I_3579_MONOMER or MetaCyc_GH4I_3581_MONOMER | -
MNXR23894_i | H(+) + a cis-vaccen-2-enoyl-[acp] + NADPH <-> a cis-vaccenoyl-[acp] + NADP(+) | intracellular | - | - | -
MNXR37890_i | H(+) + cis-vaccenate + holo-[acyl-carrier protein] <-> a cis-vaccenoyl-[acp] + H2O | intracellular | 3.1.2.14 | - | -
MNXR64037_i | H(+) + a cis,cis-delta9,21-3-oxo-C40:2-[acp] + NADPH <-> a cis,cis-delta9,21-3-hydroxyC40:2-[acp] + NADP(+) | intracellular | 1.1.1.100 | MetaCyc_GH4I_1910_MONOMER or MetaCyc_GH4I_88_MONOMER or MetaCyc_GH4I_584_MONOMER or MetaCyc_GH4I_586_MONOMER or MetaCyc_GH4I_605_MONOMER or MetaCyc_GH4I_865_MONOMER or MetaCyc_GH4I_1435_MONOMER or MetaCyc_GH4I_1924_MONOMER or MetaCyc_GH4I_2062_MONOMER or MetaCyc_GH4I_2090_MONOMER or MetaCyc_GH4I_2355_MONOMER or MetaCyc_GH4I_2720_MONOMER or MetaCyc_GH4I_3255_MONOMER or MetaCyc_GH4I_4005_MONOMER or MetaCyc_GH4I_4209_MONOMER or MetaCyc_GH4I_4260_MONOMER or MetaCyc_GH4I_4267_MONOMER or MetaCyc_GH4I_4357_MONOMER or MetaCyc_GH4I_4375_MONOMER or MetaCyc_GH4I_4639_MONOMER | -
MNXR23871_i | H(+) + NADPH + a 3-oxo-decanoyl-[acp] <-> NADP(+) + an (R)-3-hydroxydecanoyl-[acp] | intracellular | 1.1.1.100 | MetaCyc_GH4I_1910_MONOMER | -
MNXR20342_i | H2O + a trans-Δ2-decenoyl-[acp] <-> an (R)-3-hydroxydecanoyl-[acp] | intracellular | 4.2.1.59 | MetaCyc_GH4I_857_MONOMER or MetaCyc_GH4I_864_MONOMER or MetaCyc_GH4I_2427_MONOMER | -
MNXR20967_i | H(+) + a trans-Δ3-cis-Δ7-tetradecenoyl-[acp] + NADPH <-> a cis-Δ7-tetradecenoyl-[acp] + NADP(+) | intracellular | 1.3.1.10 | - | -
MNXR37316_i | a 3-oxo-cis-Δ9-hexadecenoyl-[acp] + CO(2) + holo-[acyl-carrier protein] <-> a cis-Δ7-tetradecenoyl-[acp] + a malonyl-[acp] | intracellular | 2.3.1.41 | - | -
MNXR64046_i | a cis,cis-delta11,23-C42:2-[acp] + a malonyl-[acp] <-> a cis,cis-delta13,25-3-oxo-C44:2-[acp] + CO(2) + holo-[acyl-carrier protein] | intracellular | 2.3.1.179 | MetaCyc_GH4I_1774_MONOMER or MetaCyc_GH4I_1912_MONOMER or MetaCyc_GH4I_4138_MONOMER | -
MNXR64031_i | H(+) + a cis,cis-delta13,25-3-oxo-C44:2-[acp] + NADPH <-> a cis,cis-delta13,25-3-hydroxyC44:2-[acp] + NADP(+) | intracellular | 1.1.1.100 | MetaCyc_GH4I_1910_MONOMER or MetaCyc_GH4I_88_MONOMER or MetaCyc_GH4I_584_MONOMER or MetaCyc_GH4I_586_MONOMER or MetaCyc_GH4I_605_MONOMER or MetaCyc_GH4I_865_MONOMER or MetaCyc_GH4I_1435_MONOMER or MetaCyc_GH4I_1924_MONOMER or MetaCyc_GH4I_2062_MONOMER or MetaCyc_GH4I_2090_MONOMER or MetaCyc_GH4I_2355_MONOMER or MetaCyc_GH4I_2720_MONOMER or MetaCyc_GH4I_3255_MONOMER or MetaCyc_GH4I_4005_MONOMER or MetaCyc_GH4I_4209_MONOMER or MetaCyc_GH4I_4260_MONOMER or MetaCyc_GH4I_4267_MONOMER or MetaCyc_GH4I_4357_MONOMER or MetaCyc_GH4I_4375_MONOMER or MetaCyc_GH4I_4639_MONOMER | -
MNXR20971_i | H(+) + a trans-Δ3-cis-Δ9-hexadecenoyl-[acp] + NADPH <-> NADP(+) + a palmitoleoyl-[acp] | intracellular | 1.3.1.10 | - | -
MNXR36778_i | a 3-oxo-cis-vaccenoyl-[acp] + CO(2) + holo-[acyl-carrier protein] <-> a palmitoleoyl-[acp] + a malonyl-[acp] | intracellular | 2.3.1.179 | MetaCyc_GH4I_1774_MONOMER or MetaCyc_GH4I_1912_MONOMER or MetaCyc_GH4I_4138_MONOMER | -
MNXR37224_i | (KDO)2-(palmitoleoyl)-lipid IVA + holo-[acyl-carrier protein] <-> a palmitoleoyl-[acp] + (KDO)2-lipid IVA | intracellular | 2.3.1.- | - | -
MNXR37888_i | H2O + a palmitoleoyl-[acp] <-> H(+) + holo-[acyl-carrier protein] + palmitoleate | intracellular | 3.1.2.14 | - | -
MNXR64060_i | a cis,cis-delta13,25-C44:2-[acp] + a malonyl-[acp] <-> a cis,cis-delta15,27-3-oxo-C46:2-[acp] + CO(2) + holo-[acyl-carrier protein] | intracellular | 2.3.1.179 | MetaCyc_GH4I_1774_MONOMER or MetaCyc_GH4I_1912_MONOMER or MetaCyc_GH4I_4138_MONOMER | -
MNXR64065_i | H(+) + a cis,cis-delta15,27-3-oxo-C46:2-[acp] + NADPH <-> a cis,cis-delta15,27-3-hydroxyC46:2-[acp] + NADP(+) | intracellular | 1.1.1.100 | MetaCyc_GH4I_1910_MONOMER or MetaCyc_GH4I_88_MONOMER or MetaCyc_GH4I_584_MONOMER or MetaCyc_GH4I_586_MONOMER or MetaCyc_GH4I_605_MONOMER or MetaCyc_GH4I_865_MONOMER or MetaCyc_GH4I_1435_MONOMER or MetaCyc_GH4I_1924_MONOMER or MetaCyc_GH4I_2062_MONOMER or MetaCyc_GH4I_2090_MONOMER or MetaCyc_GH4I_2355_MONOMER or MetaCyc_GH4I_2720_MONOMER or MetaCyc_GH4I_3255_MONOMER or MetaCyc_GH4I_4005_MONOMER or MetaCyc_GH4I_4209_MONOMER or MetaCyc_GH4I_4260_MONOMER or MetaCyc_GH4I_4267_MONOMER or MetaCyc_GH4I_4357_MONOMER or MetaCyc_GH4I_4375_MONOMER or MetaCyc_GH4I_4639_MONOMER | -
MNXR23874_i | H(+) + NADPH + a 3-oxo-dodecanoyl-[acp] <-> a (R)-3-hydroxydodecanoyl-[acp] + NADP(+) | intracellular | 1.1.1.100 | MetaCyc_GH4I_1910_MONOMER | -
MNXR23875_i | H2O + a trans dodec-2-enoyl-[acp] <-> a (R)-3-hydroxydodecanoyl-[acp] | intracellular | 4.2.1.59 | - | -
MNXR37828_i | 3 H(+) + NADP(+) + divinyl protochlorophyllide a <-> NADPH + 131-oxo-magnesium-protoporphyrin IX 13-monomethyl ester | intracellular | 1.14.13.- | - | -
MNXR37827_i | 3 H(+) + NADP(+) + 131-oxo-magnesium-protoporphyrin IX 13-monomethyl ester <-> NADPH + 131-hydroxy-magnesium-protoporphyrin IX 13-monomethyl ester | intracellular | 1.14.13.- | - | -
MNXR52397_i | H2O + NADPH + magnesium-protoporphyrin IX 13-monomethyl ester <-> 3 H(+) + NADP(+) + 131-hydroxy-magnesium-protoporphyrin IX 13-monomethyl ester | intracellular | 1.14.13.- | - | -
MNXR64075_i | H(+) + a cis,cis-delta11,23-3-oxo-C42:2-[acp] + NADPH <-> a cis,cis-delta11,23-3-hydroxyC42:2-[acp] + NADP(+) | intracellular | 1.1.1.100 | MetaCyc_GH4I_1910_MONOMER or MetaCyc_GH4I_88_MONOMER or MetaCyc_GH4I_584_MONOMER or MetaCyc_GH4I_586_MONOMER or MetaCyc_GH4I_605_MONOMER or MetaCyc_GH4I_865_MONOMER or MetaCyc_GH4I_1435_MONOMER or MetaCyc_GH4I_1924_MONOMER or MetaCyc_GH4I_2062_MONOMER or MetaCyc_GH4I_2090_MONOMER or MetaCyc_GH4I_2355_MONOMER or MetaCyc_GH4I_2720_MONOMER or MetaCyc_GH4I_3255_MONOMER or MetaCyc_GH4I_4005_MONOMER or MetaCyc_GH4I_4209_MONOMER or MetaCyc_GH4I_4260_MONOMER or MetaCyc_GH4I_4267_MONOMER or MetaCyc_GH4I_4357_MONOMER or MetaCyc_GH4I_4375_MONOMER or MetaCyc_GH4I_4639_MONOMER | -
MNXR23861_i | H(+) + NADPH + an acetoacetyl-[acp] <-> NADP(+) + a (R)-3-hydroxybutanoyl-[acp] | intracellular | 1.1.1.100 | MetaCyc_GH4I_1910_MONOMER or MetaCyc_GH4I_88_MONOMER or MetaCyc_GH4I_584_MONOMER or MetaCyc_GH4I_586_MONOMER or MetaCyc_GH4I_605_MONOMER or MetaCyc_GH4I_865_MONOMER or MetaCyc_GH4I_1435_MONOMER or MetaCyc_GH4I_1924_MONOMER or MetaCyc_GH4I_2062_MONOMER or MetaCyc_GH4I_2090_MONOMER or MetaCyc_GH4I_2355_MONOMER or MetaCyc_GH4I_2720_MONOMER or MetaCyc_GH4I_3255_MONOMER or MetaCyc_GH4I_4005_MONOMER or MetaCyc_GH4I_4209_MONOMER or MetaCyc_GH4I_4260_MONOMER or MetaCyc_GH4I_4267_MONOMER or MetaCyc_GH4I_4357_MONOMER or MetaCyc_GH4I_4375_MONOMER or MetaCyc_GH4I_4639_MONOMER | -
MNXR20006_i | H2O + a crotonyl-[acp] <-> a (R)-3-hydroxybutanoyl-[acp] | intracellular | 4.2.1.59 | - | -
MNXR62733_i | H(+) + NADPH + 3-oxo-eicosatrienoyl-CoA <-> NADP(+) + 3-hydroxy-eicosatrienoyl-CoA | intracellular | 1.1.1.100 | MetaCyc_GH4I_1910_MONOMER or MetaCyc_GH4I_88_MONOMER or MetaCyc_GH4I_584_MONOMER or MetaCyc_GH4I_586_MONOMER or MetaCyc_GH4I_605_MONOMER or MetaCyc_GH4I_865_MONOMER or MetaCyc_GH4I_1435_MONOMER or MetaCyc_GH4I_1924_MONOMER or MetaCyc_GH4I_2062_MONOMER or MetaCyc_GH4I_2090_MONOMER or MetaCyc_GH4I_2355_MONOMER or MetaCyc_GH4I_2720_MONOMER or MetaCyc_GH4I_3255_MONOMER or MetaCyc_GH4I_4005_MONOMER or MetaCyc_GH4I_4209_MONOMER or MetaCyc_GH4I_4260_MONOMER or MetaCyc_GH4I_4267_MONOMER or MetaCyc_GH4I_4357_MONOMER or MetaCyc_GH4I_4375_MONOMER or MetaCyc_GH4I_4639_MONOMER | -
scytalone:NADP+ delta5-oxidoreductase | H(+) + naphthalene-1,3,6,8-tetrol + NADPH <-> scytalone + NADP(+) | intracellular | 1.1.1.252 | MetaCyc_GH4I_3206_MONOMER | -
MNXR20331_i | H(+) + a trans-2-enoyl-[acyl-carrier protein] + NADPH <-> NADP(+) + a 2,3,4-saturated fatty acyl-[acp] | intracellular | 1.3.1.10 | - | -
MNXR20330_i | H(+) + NADH(2-) + a trans-2-enoyl-[acyl-carrier protein] <-> a 2,3,4-saturated fatty acyl-[acp] + NAD(+) | intracellular | 1.3.1.9 | - | -
MNXR63931_i | a 1,2-diacylglycerol-3-phosphate + holo-[acyl-carrier protein] <-> 1-acyl-sn-glycerol 3-phosphate + a 2,3,4-saturated fatty acyl-[acp] | intracellular | 2.3.1.51 | MetaCyc_GH4I_4469_MONOMER | -
acyl-ACP:1-acyl-sn-glycerol-3-phosphate 2-O-acyltransferase | a 1,2-diacylglycerol-3-phosphate + holo-[acyl-carrier protein] <-> 1-acyl-sn-glycerol 3-phosphate + acyl-[acyl-carrier protein] | intracellular | 2.3.1.51 | MetaCyc_GH4I_4469_MONOMER | -
acyl-ACP:sn-glycerol-3-phosphate 1-O-acyltransferase | sn-glycerol 3-phosphate(2-) + acyl-[acyl-carrier protein] <-> 1-acyl-sn-glycerol 3-phosphate + holo-[acyl-carrier protein] | intracellular | 2.3.1.15 | MetaCyc_GH4I_4500_MONOMER or MetaCyc_GH4I_4664_MONOMER | -
MNXR64087_i | a cis,cis-delta17,29-C48:2-[acp] + a malonyl-[acp] <-> a cis,cis-delta19,31-3-oxo-C50:2-[acp] + CO(2) + holo-[acyl-carrier protein] | intracellular | 2.3.1.179 | MetaCyc_GH4I_1774_MONOMER or MetaCyc_GH4I_1912_MONOMER or MetaCyc_GH4I_4138_MONOMER | -
MNXR64091_i | H(+) + a cis,cis-delta19,31-3-oxo-C50:2-[acp] + NADPH <-> a cis,cis-delta19,31-3-hydroxyC50:2-[acp] + NADP(+) | intracellular | 1.1.1.100 | MetaCyc_GH4I_1910_MONOMER or MetaCyc_GH4I_88_MONOMER or MetaCyc_GH4I_584_MONOMER or MetaCyc_GH4I_586_MONOMER or MetaCyc_GH4I_605_MONOMER or MetaCyc_GH4I_865_MONOMER or MetaCyc_GH4I_1435_MONOMER or MetaCyc_GH4I_1924_MONOMER or MetaCyc_GH4I_2062_MONOMER or MetaCyc_GH4I_2090_MONOMER or MetaCyc_GH4I_2355_MONOMER or MetaCyc_GH4I_2720_MONOMER or MetaCyc_GH4I_3255_MONOMER or MetaCyc_GH4I_4005_MONOMER or MetaCyc_GH4I_4209_MONOMER or MetaCyc_GH4I_4260_MONOMER or MetaCyc_GH4I_4267_MONOMER or MetaCyc_GH4I_4357_MONOMER or MetaCyc_GH4I_4375_MONOMER or MetaCyc_GH4I_4639_MONOMER | -
MNXR64086_i | H(+) + a cis-delta17-3-oxo-C36:1-[acp] + NADPH <-> a cis-delta17-3-hydroxyC36:1-[acp] + NADP(+) | intracellular | 1.1.1.100 | MetaCyc_GH4I_1910_MONOMER | -
MNXR23864_i | H(+) + NADPH + a 3-oxo-hexanoyl-[acp] <-> an (R)-3-hydroxyhexanoyl-[acp] + NADP(+) | intracellular | 1.1.1.100 | MetaCyc_GH4I_1910_MONOMER | -
MNXR23865_i | H2O + a trans hex-2-enoyl-[acp] <-> an (R)-3-hydroxyhexanoyl-[acp] | intracellular | 4.2.1.59 | - | -
MNXR20969_i | H(+) + a 3-oxo-cis-Δ9-hexadecenoyl-[acp] + NADPH <-> a 3R-hydroxy cis Δ9-hexadecenoyl-[acp] + NADP(+) | intracellular | 1.1.1.100 | MetaCyc_GH4I_1910_MONOMER | -
MNXR20970_i | a 3R-hydroxy cis Δ9-hexadecenoyl-[acp] <-> a trans-Δ3-cis-Δ9-hexadecenoyl-[acp] + H2O | intracellular | 4.2.1.59 | - | -
MNXR62742_i | H(+) + NADPH + a 3-oxo-docosapentaenoyl [acp] <-> NADP(+) + 3R-hydroxy-docosapentaenoyl [acp] | intracellular | 1.1.1.100 | MetaCyc_GH4I_1910_MONOMER | -
MNXR64056_i | H(+) + a cis,cis-delta7,25-3-oxo-C44:2-[acp] + NADPH <-> a cis,cis-delta7,25-3-hydroxyC44:2-[acp] + NADP(+) | intracellular | 1.1.1.100 | MetaCyc_GH4I_1910_MONOMER or MetaCyc_GH4I_88_MONOMER or MetaCyc_GH4I_584_MONOMER or MetaCyc_GH4I_586_MONOMER or MetaCyc_GH4I_605_MONOMER or MetaCyc_GH4I_865_MONOMER or MetaCyc_GH4I_1435_MONOMER or MetaCyc_GH4I_1924_MONOMER or MetaCyc_GH4I_2062_MONOMER or MetaCyc_GH4I_2090_MONOMER or MetaCyc_GH4I_2355_MONOMER or MetaCyc_GH4I_2720_MONOMER or MetaCyc_GH4I_3255_MONOMER or MetaCyc_GH4I_4005_MONOMER or MetaCyc_GH4I_4209_MONOMER or MetaCyc_GH4I_4260_MONOMER or MetaCyc_GH4I_4267_MONOMER or MetaCyc_GH4I_4357_MONOMER or MetaCyc_GH4I_4375_MONOMER or MetaCyc_GH4I_4639_MONOMER | -
nitric oxide, NADPH2:oxygen oxidoreductase | H(+) + 2 nitrate + NADP(+) <-> 2 nitric oxide + 2 dioxygen + NADPH | intracellular | 1.14.12.17 | MetaCyc_GH4I_3923_MONOMER | -
MNXR61914_i | 2 H2O + 4 ferricytochrome c <-> 4 a reduced c-type cytochrome + dioxygen | intracellular | 1.9.3.1 | MetaCyc_GH4I_1042_MONOMER | -
MNXR61920_i | 2 H(+) + 2 a reduced c-type cytochrome + pyruvate <-> 2 ferricytochrome c + (R)-lactate | intracellular | 1.1.2.4 | MetaCyc_GH4I_2180_MONOMER | -
MNXR61999_i | (S)-lactate + 2 ferricytochrome c <-> 2 a reduced c-type cytochrome + pyruvate | intracellular | 1.1.2.3 | MetaCyc_GH4I_4147_MONOMER | -
MNXR61472_i | H2O + 2 ferricytochrome c + trimethylamine <-> 2 H(+) + 2 a reduced c-type cytochrome + trimethylamine N-oxide | intracellular | 1.7.2.3 | MetaCyc_GH4I_3447_MONOMER or MetaCyc_GH4I_4112_MONOMER | -
MNXR52433_i | H2O + trimethylamine + a menaquinone <-> H(+) + a menaquinol + trimethylamine N-oxide | intracellular | 1.7.2.3 | MetaCyc_GH4I_3447_MONOMER or MetaCyc_GH4I_4112_MONOMER | -
MNXR63934_i | protoporphyrinogen(2-) + 3 a menaquinone <-> 3 a menaquinol + Protoporphyrin | intracellular | 1.3.5.3 | MetaCyc_GH4I_228_MONOMER | -
MNXR52112_i | succinate(2-) + a menaquinone <-> a menaquinol + fumarate(2-) | intracellular | 1.3.5.4 | MetaCyc_GH4I_376_MONOMER or MetaCyc_GH4I_377_MONOMER or MetaCyc_GH4I_1806_MONOMER | -
MNXR52452_i | a menaquinol + oxaloacetate <-> a menaquinone + (S)-malate | intracellular | 1.1.5.4 | - | -
MNXR37177_i | a quinone + (S)-malate <-> a quinol + oxaloacetate | intracellular | 1.1.5.4 | MetaCyc_GH4I_1548_MONOMER | -
1-(beta-D-ribofuranosyl)-1,4-dihydronicotinamide:quinone oxidoreductase | beta-nicotinamide D-riboside + a quinol <-> a quinone + 1-(beta-D-ribofuranosyl)-1,4-dihydronicotinamide | intracellular | 1.10.99.2 | MetaCyc_GH4I_2506_MONOMER | -
NADPH2:quinone oxidoreductase | a quinone + NADPH <-> NADP(+) + semiquinone | intracellular | 1.6.5.5 | MetaCyc_GH4I_1431_MONOMER or MetaCyc_GH4I_2408_MONOMER or MetaCyc_GH4I_3198_MONOMER or MetaCyc_GH4I_3254_MONOMER or MetaCyc_GH4I_3974_MONOMER or MetaCyc_GH4I_4454_MONOMER or MetaCyc_GH4I_4653_MONOMER | -
aldehyde:NADP+ oxidoreductase | H2O + aldehyde + NADP(+) <-> 2 H(+) + NADPH + fatty acid anion | intracellular | 1.2.1.4, 1.2.1.5 | MetaCyc_GH4I_2064_MONOMER or MetaCyc_GH4I_2449_MONOMER or MetaCyc_GH4I_1839_MONOMER | -
Monocarboxylic acid amide amidohydrolase | H2O + monocarboxylic acid amide <-> H(+) + NH4(+) + fatty acid anion | intracellular | 3.5.1.4 | MetaCyc_GH4I_4206_MONOMER | -
1,2-Diacyl-sn-glycerol acylhydrolase | H2O + 1,2-diacyl-sn-glycerol <-> H(+) + 2-acylglycerol + fatty acid anion | intracellular | 3.1.1.-, 3.1.1.3 | - | -
MNXR63184_i | 2-acylglycerol <-> a monoacylglycerol | intracellular | - | - | -
MNXR63220_i | H2O + fatty aldehyde + NAD(+) <-> H(+) + NADH(2-) + fatty acid anion | intracellular | 1.2.1.3 | MetaCyc_GH4I_3210_MONOMER | -
Acyl phosphate phosphohydrolase | H(+) + fatty acid anion + phosphate <-> acyl monophosphate + H2O | intracellular | 3.6.1.7 | MetaCyc_GH4I_1790_MONOMER | -
Dihydrolipoamide:NAD+ oxidoreductase | H(+) + NADH(2-) + lipoamide <-> (R)-dihydrolipoamide + NAD(+) | intracellular | 1.8.1.4 | MetaCyc_GH4I_3372_MONOMER or MetaCyc_GH4I_4307_MONOMER or MetaCyc_GH4I_4982_MONOMER | -
MNXR55828_i | (R)-dihydrolipoamide + acetyl-CoA(4-) <-> CoA + S-acetyldihydrolipoamide | intracellular | 2.3.1.12 | MetaCyc_GH4I_2483_MONOMER or MetaCyc_GH4I_4308_MONOMER | -
MNXR61473_i | H(+) + NADH(2-) + a [lipoyl-carrier protein] N6-lipoyl-L-lysine <-> a [lipoyl-carrier protein] N6-dihydrolipoyl-L-lysine + NAD(+) | intracellular | 1.8.1.4 | MetaCyc_GH4I_3372_MONOMER or MetaCyc_GH4I_4307_MONOMER or MetaCyc_GH4I_4982_MONOMER | -
MNXR23378_i | H(+) + NADH(2-) + a [glycine-cleavage complex H protein] N6-lipoyl-L-lysine <-> a [glycine-cleavage complex H protein] N6-dihydrolipoyl-L-lysine + NAD(+) | intracellular | 1.8.1.4 | - | -
MNXR20390_i | a [glycine-cleavage complex H protein] N6-aminomethyldihydrolipoyl-L-lysine + (6S)-5,6,7,8-tetrahydrofolate <-> a [glycine-cleavage complex H protein] N6-dihydrolipoyl-L-lysine + NH4(+) + (6R)-5,10-methylenetetrahydrofolate | intracellular | 2.1.2.10 | MetaCyc_GH4I_4217_MONOMER | -
R09093 | (6R)-5,10-methylenetetrahydrofolate + H2O <-> formaldehyde + (6S)-5,6,7,8-tetrahydrofolate | intracellular | - | - | -
methanol:hydrogen-peroxide oxidoreductase | 2 H2O + formaldehyde <-> methanol + hydrogen peroxide | intracellular | 1.11.1.21, 1.11.1.6, 1.11.1.7 | SerAS12_3475 or SerAS12_3307 | -
MNXR62209_i | H2O + methyl (-)-jasmonate <-> H(+) + methanol + jasmonate | intracellular | 3.1.1.1 | MetaCyc_GH4I_3780_MONOMER or MetaCyc_GH4I_4824_MONOMER | -
MNXR24752_i | H(+) + methanol + salicylate <-> methyl salicylate + H2O | intracellular | 3.1.1.1 | MetaCyc_GH4I_3780_MONOMER or MetaCyc_GH4I_4824_MONOMER | -
MNXR62022_i | methanol + peptidyl-glutamate <-> a protein-L-glutamate--O5-methyl-ester + H2O | intracellular | 3.1.1.61 | MetaCyc_GH4I_3137_MONOMER | -
MNXR61903_i | S-adenosyl-L-methionine + peptidyl-glutamate <-> a protein-L-glutamate--O5-methyl-ester + S-adenosyl-L-homocysteine | intracellular | 2.1.1.80 | MetaCyc_GH4I_3138_MONOMER | -
S-Adenosyl-L-homocysteine aminohydrolase | H(+) + S-adenosyl-L-homocysteine + H2O <-> NH4(+) + S-inosyl-L-homocysteine zwitterion | intracellular | 3.5.4.28 | MetaCyc_GH4I_2100_MONOMER | -
MNXR37222_i | 4 H(+) + H2O + 4 porphobilinogen(1-) <-> 4 H(+) + 4 NH4(+) + hydroxymethylbilane | intracellular | 2.5.1.61 | MetaCyc_GH4I_145_MONOMER | -
MNXR32575_i | H2O + uroporphyrinogen III(8-) <-> hydroxymethylbilane | intracellular | 4.2.1.75 | MetaCyc_GH4I_144_MONOMER | -
threo-3-hydroxy-L-aspartate ammonia-lyase | NH4(+) + oxaloacetate <-> (3S)-3-hydroxy-L-aspartate(1-) | intracellular | 4.3.1.16 | MetaCyc_GH4I_2011_MONOMER | -
MNXR61515_i | an alkylamine + a [protein]-L-glutamine <-> NH4(+) + a protein-N5-alkylglutamine | intracellular | 2.3.2.13 | MetaCyc_GH4I_507_MONOMER or MetaCyc_GH4I_3779_MONOMER | -
RXN-14033 | alpha-aminobutyric acid + H2O <-> 2-oxobutanoate + NH4(+) + 2 H(+) | intracellular | - | MetaCyc_GH4I_763_MONOMER | -
L-glutamate:ferredoxin oxidoreductase (deaminating) | 3 H(+) + NH4(+) + 2 reduced ferredoxin + 2-oxoglutarate <-> 2 oxidized ferredoxin + H2O + L-glutamate | intracellular | 1.4.7.1 | MetaCyc_GH4I_4547_MONOMER | -
plastocyanin:ferredoxin oxidoreductase (light-dependent) | reduced ferredoxin + an oxidized plastocyanin <-> oxidized ferredoxin + hnu + a reduced plastocyanin | intracellular | 1.97.1.12 | - | -
MNXR26753_i | 2 plastoquinol-9 + dioxygen <-> 2 plastoquinone-9 + 2 H2O + 4 hnu | intracellular | 1.10.3.9 | - | -
Plastoquinol:oxidized-plastocyanin oxidoreductase | 2 H(+) + plastoquinol-9 + 2 an oxidized plastocyanin <-> 4 H(+) + plastoquinone-9 + 2 a reduced plastocyanin | intracellular | 1.10.9.1, 1.10.99.1 | - | -
MNXR62581_i | H(+) + plastoquinone-9 + NADPH <-> plastoquinol-9 + NADP(+) | intracellular | 1.6.5.2 | MetaCyc_GH4I_3572_MONOMER or MetaCyc_GH4I_3579_MONOMER or MetaCyc_GH4I_3581_MONOMER | -
MNXR64080_i | H(+) + a cis-delta5-3-oxo-C24:1-[acp] + NADPH <-> a cis-delta5-3-hydroxyC24:1-[acp] + NADP(+) | intracellular | 1.1.1.100 | MetaCyc_GH4I_1910_MONOMER | -
MNXR23932_i | H(+) + a 3-oxo-stearoyl-[acp] + NADPH <-> a (R)-3-hydroxystearoyl-[acp] + NADP(+) | intracellular | 1.1.1.100 | MetaCyc_GH4I_1910_MONOMER | -
MNXR23933_i | a trans-octadec-2-enoyl-[acp] + H2O <-> a (R)-3-hydroxystearoyl-[acp] | intracellular | 4.2.1.59 | - | -
MNXR24442_i | NADPH + a 3-oxo-behenoyl-[acp] <-> NADP(+) + a (R)-3-hydroxybehenoyl-[acp] | intracellular | 1.1.1.100 | MetaCyc_GH4I_1910_MONOMER or MetaCyc_GH4I_88_MONOMER or MetaCyc_GH4I_584_MONOMER or MetaCyc_GH4I_586_MONOMER or MetaCyc_GH4I_605_MONOMER or MetaCyc_GH4I_865_MONOMER or MetaCyc_GH4I_1435_MONOMER or MetaCyc_GH4I_1924_MONOMER or MetaCyc_GH4I_2062_MONOMER or MetaCyc_GH4I_2090_MONOMER or MetaCyc_GH4I_2355_MONOMER or MetaCyc_GH4I_2720_MONOMER or MetaCyc_GH4I_3255_MONOMER or MetaCyc_GH4I_4005_MONOMER or MetaCyc_GH4I_4209_MONOMER or MetaCyc_GH4I_4260_MONOMER or MetaCyc_GH4I_4267_MONOMER or MetaCyc_GH4I_4357_MONOMER or MetaCyc_GH4I_4375_MONOMER or MetaCyc_GH4I_4639_MONOMER | -
MNXR21510_i | H(+) + a 3-oxo-pimelyl-[acp] methyl ester + NADPH <-> a 3R-hydroxypimelyl-[acp] methyl ester + NADP(+) | intracellular | 1.1.1.100 | MetaCyc_GH4I_1910_MONOMER | -
MNXR21511_i | a 3R-hydroxypimelyl-[acp] methyl ester <-> an enoylpimelyl-[acp] methyl ester + H2O | intracellular | 4.2.1.59 | - | -
MNXR64040_i | H(+) + a cis,cis-delta7,19-3-oxo-C38:2-[acp] + NADPH <-> a cis,cis-delta7,19-3-hydroxyC38:2-[acp] + NADP(+) | intracellular | 1.1.1.100 | MetaCyc_GH4I_1910_MONOMER or MetaCyc_GH4I_88_MONOMER or MetaCyc_GH4I_584_MONOMER or MetaCyc_GH4I_586_MONOMER or MetaCyc_GH4I_605_MONOMER or MetaCyc_GH4I_865_MONOMER or MetaCyc_GH4I_1435_MONOMER or MetaCyc_GH4I_1924_MONOMER or MetaCyc_GH4I_2062_MONOMER or MetaCyc_GH4I_2090_MONOMER or MetaCyc_GH4I_2355_MONOMER or MetaCyc_GH4I_2720_MONOMER or MetaCyc_GH4I_3255_MONOMER or MetaCyc_GH4I_4005_MONOMER or MetaCyc_GH4I_4209_MONOMER or MetaCyc_GH4I_4260_MONOMER or MetaCyc_GH4I_4267_MONOMER or MetaCyc_GH4I_4357_MONOMER or MetaCyc_GH4I_4375_MONOMER or MetaCyc_GH4I_4639_MONOMER | -
MNXR64074_i | H(+) + a cis,cis-delta21,39-3-oxo-C58:2-[acp] + NADPH <-> a cis,cis-delta21,39-3-hydroxyC58:2-[acp] + NADP(+) | intracellular | 1.1.1.100 | MetaCyc_GH4I_1910_MONOMER or MetaCyc_GH4I_88_MONOMER or MetaCyc_GH4I_584_MONOMER or MetaCyc_GH4I_586_MONOMER or MetaCyc_GH4I_605_MONOMER or MetaCyc_GH4I_865_MONOMER or MetaCyc_GH4I_1435_MONOMER or MetaCyc_GH4I_1924_MONOMER or MetaCyc_GH4I_2062_MONOMER or MetaCyc_GH4I_2090_MONOMER or MetaCyc_GH4I_2355_MONOMER or MetaCyc_GH4I_2720_MONOMER or MetaCyc_GH4I_3255_MONOMER or MetaCyc_GH4I_4005_MONOMER or MetaCyc_GH4I_4209_MONOMER or MetaCyc_GH4I_4260_MONOMER or MetaCyc_GH4I_4267_MONOMER or MetaCyc_GH4I_4357_MONOMER or MetaCyc_GH4I_4375_MONOMER or MetaCyc_GH4I_4639_MONOMER | -
MNXR64085_i | H(+) + a cis,cis-delta11,29-3-oxo-C48:2-[acp] + NADPH <-> a cis,cis-delta11,29-3-hydroxy C48:2-[acp] + NADP(+) | intracellular | 1.1.1.100 | MetaCyc_GH4I_1910_MONOMER or MetaCyc_GH4I_88_MONOMER or MetaCyc_GH4I_584_MONOMER or MetaCyc_GH4I_586_MONOMER or MetaCyc_GH4I_605_MONOMER or MetaCyc_GH4I_865_MONOMER or MetaCyc_GH4I_1435_MONOMER or MetaCyc_GH4I_1924_MONOMER or MetaCyc_GH4I_2062_MONOMER or MetaCyc_GH4I_2090_MONOMER or MetaCyc_GH4I_2355_MONOMER or MetaCyc_GH4I_2720_MONOMER or MetaCyc_GH4I_3255_MONOMER or MetaCyc_GH4I_4005_MONOMER or MetaCyc_GH4I_4209_MONOMER or MetaCyc_GH4I_4260_MONOMER or MetaCyc_GH4I_4267_MONOMER or MetaCyc_GH4I_4357_MONOMER or MetaCyc_GH4I_4375_MONOMER or MetaCyc_GH4I_4639_MONOMER | -
MNXR20965_i | H(+) + a 3-oxo-cis-Δ7-tetradecenoyl-[acp] + NADPH <-> a 3R-hydroxy cis Δ7-tetradecenoyl-[acp] + NADP(+) | intracellular | 1.1.1.100 | MetaCyc_GH4I_1910_MONOMER or MetaCyc_GH4I_88_MONOMER or MetaCyc_GH4I_584_MONOMER or MetaCyc_GH4I_586_MONOMER or MetaCyc_GH4I_605_MONOMER or MetaCyc_GH4I_865_MONOMER or MetaCyc_GH4I_1435_MONOMER or MetaCyc_GH4I_1924_MONOMER or MetaCyc_GH4I_2062_MONOMER or MetaCyc_GH4I_2090_MONOMER or MetaCyc_GH4I_2355_MONOMER or MetaCyc_GH4I_2720_MONOMER or MetaCyc_GH4I_3255_MONOMER or MetaCyc_GH4I_4005_MONOMER or MetaCyc_GH4I_4209_MONOMER or MetaCyc_GH4I_4260_MONOMER or MetaCyc_GH4I_4267_MONOMER or MetaCyc_GH4I_4357_MONOMER or MetaCyc_GH4I_4375_MONOMER or MetaCyc_GH4I_4639_MONOMER | -